Sphingolipid metabolism in unclassified Lactobacillus (metagenomic species pangenome msp_1208)
Subsystem of Gut microbiome atlas model msp_1208, a genome-scale metabolic model of unclassified Lactobacillus (metagenomic species pangenome msp_1208). It holds 5 reactions.
The model file names no subsystems; reactions are grouped by the subsystem or pathway that their identifiers have in BiGG, VMH, KEGG or MetaCyc, so a group may be only a fragment of its pathway.

reaction | equation | compartment | EC | gene rule | PMID
beta-D-Galactosyl-1,4-beta-D-glucosylceramide galactohydrolase | H2O + LacCer -> beta D-Galactose + Glucocerebroside | cytosol | 3.2.1.23 | - | -
Acylneuraminyl hydrolase | H2O + GM4 -> Neu5Ac + Cerebroside | cytosol | 3.2.1.18 | - | -
Sulfatide sulfohydrolase | H2O + Sulfatide -> Sulfate + H+ + Cerebroside | cytosol | 3.1.6.1, 3.1.6.8 | - | -
beta-D-Galactosyl-1,4-beta-D-glucosylceramide galactohydrolase | H2O + LacCer -> Galactose + Glucocerebroside | cytosol | 3.2.1.23 | - | -
Digalactosylceramide galactohydrolase | H2O + Digalactosylceramide -> Galactose + Cerebroside | cytosol | 3.2.1.22 | - | -